One subsystem of EMBL GEMs Rhodopseudomonas palustris JSC 3b, a genome-scale metabolic model of Rhodopseudomonas palustris JSC 3b: 22 reactions and 6 genes.
The model file names no subsystems; reactions are grouped by the subsystem or pathway that their identifiers have in BiGG, VMH, KEGG or MetaCyc, so a group may be only a fragment of its pathway.

- 4-Hydroxybenzoate [extracellular space] <-> 4-Hydroxybenzoate [periplasm]. 4-Hydroxybenzoate transport (extracellular), encoded by WP_037268262.1.
- Adenosine [extracellular space] <-> Adenosine [periplasm]. Adenosine transport via diffusion (extracellular to periplasm), no gene assigned.
- Arsenate [extracellular space] <-> Arsenate [periplasm]. Arsenate transporter (extracellular to periplasm), encoded by WP_037268262.1.
- Benzoate [extracellular space] <-> Benzoate [periplasm]. Benzoate transport via diffusion (extracellular to periplasm), encoded by WP_037268262.1.
- Coniferol [extracellular space] <-> Coniferol [periplasm]. Conyferyl alcohol transport via diffusion  extracellular to periplasm, no gene assigned.
- Chromate [extracellular space] <-> Chromate [periplasm]. Cromate transport via diffusion (extracellular to periplasm), encoded by WP_037268262.1.
- Deoxyadenosine [extracellular space] <-> Deoxyadenosine [periplasm]. Deoxyadenosine transport via diffusion (extracellular to periplasm), no gene assigned.
- Deoxycytidine [extracellular space] <-> Deoxycytidine [periplasm]. Deoxycytidine transport via diffusion (extracellular to periplasm), no gene assigned.
- Fe-enterobactin [extracellular space] + H+ [periplasm] -> H+ [cytosol] + Fe-enterobactin [periplasm]. Fe-enterobactin transport via ton system (extracellular), no gene assigned.
- Guanine [extracellular space] <-> Guanine [periplasm]. Guanine transport via diffusion (extracellular to periplasm), encoded by WP_037268262.1.
- 4-Hydroxyphenylacetate [extracellular space] <-> 4-Hydroxyphenylacetate [periplasm]. 4-hydroxyphenylacetate transport via diffusion (extracellular to periplasm), no gene assigned.
- Isobutyrate [extracellular space] <-> Isobutyrate [periplasm]. Isobutyrate transport via diffusion (extracellular to periplasm), encoded by WP_037268262.1.
- Inosine [extracellular space] <-> Inosine [periplasm]. Inosine transport via diffusion (extracellular to periplasm), no gene assigned.
- KDO(2)-lipid IV(A) [periplasm] -> KDO(2)-lipid IV(A) [extracellular space]. KDO(2)-lipid IV A transport via vector (periplasm to extracellular), no gene assigned.
- Nitrogen [extracellular space] <-> Nitrogen [periplasm]. Nitrogen exchange, diffusion (extra-organism to periplasm), encoded by WP_037268262.1.
- H+ [periplasm] + Salmochelin-S4-Fe-III [extracellular space] -> H+ [cytosol] + Salmochelin-S4-Fe-III [periplasm]. Salmochelin S4 Fe III transport via ton system extracellular, no gene assigned.
- Toluene [extracellular space] <-> Toluene [periplasm]. Toluene  outer membrane porin transport, encoded by WP_037268262.1.
- Vanillin [extracellular space] <-> Vanillin [periplasm]. Vanillin transport via diffusion  extracellular to periplasm, no gene assigned.
- Novobiocin [extracellular space] <-> Novobiocin [periplasm]. Novobiocin transport via diffusion (extracellular to periplasm), spontaneous (no gene).
- H+ [periplasm] + Novobiocin [periplasm] -> H+ [cytosol] + Novobiocin [extracellular space]. Novobiocin transport via TolC system, encoded by (WP_027277323.1 and WP_027277480.1 and WP_080674893.1) or (WP_027277323.1 and WP_051403083.1 and WP_080674893.1) or (WP_027277480.1 and WP_080674878.1 and WP_080674893.1) or (WP_051403083.1 and WP_080674878.1 and WP_080674893.1).
- Rifampin [extracellular space] <-> Rifampin [periplasm]. Rifampin transport via diffusion (extracellular to periplasm), spontaneous (no gene).
- H+ [periplasm] + Rifampin [periplasm] -> H+ [cytosol] + Rifampin [extracellular space]. Rifampin transport via TolC system, encoded by (WP_027277323.1 and WP_027277480.1 and WP_080674893.1) or (WP_027277323.1 and WP_051403083.1 and WP_080674893.1) or (WP_027277480.1 and WP_080674878.1 and WP_080674893.1) or (WP_051403083.1 and WP_080674878.1 and WP_080674893.1).

Genes: WP_037268262.1, WP_027277323.1, WP_027277480.1, WP_080674893.1, WP_051403083.1, WP_080674878.1

Subsystem: Transport, Outer Membrane